One subsystem of EMBL GEMs Actinotignum schaalii CCUG 27420, a genome-scale metabolic model of Actinotignum schaalii CCUG 27420: 84 reactions and 60 genes.
The model file names no subsystems; reactions are grouped by the subsystem or pathway that their identifiers have in BiGG, VMH, KEGG or MetaCyc, so a group may be only a fragment of its pathway.

1. 2hh24dd hydratase
   H2O + 2-Hydroxyhepta-2-4-dienedioate -> 2,4-Dihydroxyhept-2-enedioate  (cytosol)

2. 2,4-dihydroxyhept-2-ene-1,7-dioic acid aldolase, EC 4.1.2.52
   2,4-Dihydroxyhept-2-enedioate -> Pyruvate + Succinic semialdehyde  (cytosol)
   Genes: WP_026428766.1

3. Arbutin 6-phosphate glucohydrolase, EC 3.2.1.86
   Arbutin 6-phosphate + H2O -> D-Glucose 6-phosphate + Hydroquinone  (cytosol)
   Genes: FB03_RS06250

4. Phosphoglucomutase, EC 5.4.2.5
   D-Glucose 1-phosphate <-> D-Glucose 6-phosphate  (cytosol)
   Genes: pgm or FB03_RS03880

5. N-Acetylneuraminate lyase, EC 4.1.3.3
   N-Acetylneuraminate -> N-Acetyl-D-mannosamine + Pyruvate  (cytosol)
   Genes: FB03_RS05470

6. N-acetyl-D-mannosamine kinase, EC 2.7.1.60
   N-Acetyl-D-mannosamine + ATP -> N-Acetyl-D-mannosamine 6-phosphate + ADP + H+  (cytosol)

7. N-acetylmannosamine 6-phosphate epimerase, EC 5.1.3.9
   N-Acetyl-D-mannosamine 6-phosphate <-> N-Acetyl-D-glucosamine 6-phosphate  (cytosol)
   Genes: FB03_RS05960

8. N-acetylglucosamine-6-phosphate deacetylase, EC 3.5.1.25
   N-Acetyl-D-glucosamine 6-phosphate + H2O -> Acetate + D-Glucosamine 6-phosphate  (cytosol)
   Genes: FB03_RS08305

9. Glucosamine-6-phosphate deaminase, EC 3.5.99.6
   D-Glucosamine 6-phosphate + H2O -> D-Fructose 6-phosphate + Ammonium  (cytosol)
   Genes: FB03_RS05955

10. D-fructose 6-phosphate phosphatase
   D-Fructose 6-phosphate + H2O -> D-Fructose + Phosphate  (cytosol)
   Genes: WP_026428405.1

11. Hexokinase (D-fructose:ATP), EC 2.7.1.4
   ATP + D-Fructose -> ADP + D-Fructose 6-phosphate + H+  (cytosol)
   Genes: FB03_RS00710 or WP_081690094.1

12. Mannose-6-phosphate isomerase, EC 5.3.1.8
   D-Mannose 6-phosphate <-> D-Fructose 6-phosphate  (cytosol)
   Genes: manA

13. Xylose isomerase, EC 5.3.1.5
   D-Glucose <-> D-Fructose  (cytosol)
   Genes: xylA

14. Alcohol dehydrogenase (glycerol), EC 1.1.1.72
   D-Glyceraldehyde + H+ + NADH <-> Glycerol + NAD+  (cytosol)
   Genes: FB03_RS03875

15. Glycerol dehydrogenase, EC 1.1.1.6
   Glycerol + NAD+ -> Dihydroxyacetone + H+ + NADH  (cytosol)

16. L-arabinose isomerase, EC 5.3.1.4
   L-Arabinose <-> L-Ribulose  (cytosol)
   Genes: araA

17. L-ribulokinase (L-ribulose), EC 2.7.1.16
   ATP + L-Ribulose -> ADP + H+ + L-Ribulose 5-phosphate  (cytosol)
   Genes: FB03_RS00025

18. L-ribulose-phosphate 4-epimerase, EC 5.1.3.4
   L-Ribulose 5-phosphate <-> D-Xylulose 5-phosphate  (cytosol)
   Genes: FB03_RS07060

19. L-ascorbate 6-phosphate lactonase, EC 3.1.1.-
   L-ascorbate-6-phosphate + H2O -> 3-keto-L-gulonate-6-phosphate + H+  (cytosol)

20. 3-keto-L-gulonate 6-phosphate decarboxylase, EC 4.1.1.85
   3-keto-L-gulonate-6-phosphate + H+ -> CO2 + L-Xylulose 5-phosphate  (cytosol)
   Genes: FB03_RS07050

21. L-xylulose 5-phosphate 3-epimerase, EC 5.1.3.22
   L-Xylulose 5-phosphate -> L-Ribulose 5-phosphate  (cytosol)
   Genes: FB03_RS07055

22. 6-phospho-beta-glucosidase
   H2O + 6pgg c -> D-Glucose 6-phosphate + D-Glucose  (cytosol)
   Genes: FB03_RS06250

23. 3,5-cyclic-nucleotide phosphodiesterase
   H2O + Cyclic diguanosine monophosphate -> H+ + 5-Phosphoguanylyl(3->5)guanosine  (cytosol)
   Genes: FB03_RS04810

24. Cytidine hydrolase, EC 3.2.2.8
   Cytidine + H2O -> Cytosine + D-Ribose  (cytosol)
   Genes: uriH

25. Ribokinase, EC 2.7.1.15
   ATP + D-Ribose -> ADP + H+ + Alpha-D-Ribose 5-phosphate  (cytosol)
   Genes: FB03_RS06530 or FB03_RS04650

26. Ribose 5-phosphate phosphatase
   H2O + Alpha-D-Ribose 5-phosphate -> Phosphate + D-Ribose  (cytosol)
   Genes: WP_026428405.1

27. Deoxyribokinase, EC 2.7.1.15
   ATP + Deoxyribose -> 2-Deoxy-D-ribose 5-phosphate + ADP + H+  (cytosol)
   Genes: rbsK or FB03_RS04650

28. Deoxyribose-phosphate aldolase, EC 4.1.2.4
   2-Deoxy-D-ribose 5-phosphate -> Acetaldehyde + Glyceraldehyde 3-phosphate  (cytosol)
   Genes: deoC or deoC

29. Tagatose-bisphosphate aldolase, EC 4.1.2.40
   D-Tagatose 1,6-biphosphate <-> Dihydroxyacetone phosphate + Glyceraldehyde 3-phosphate  (cytosol)

30. Rhamnulose-1-phosphate aldolase, EC 4.1.2.19
   L-Rhamnulose 1-phosphate <-> Dihydroxyacetone phosphate + L-Lactaldehyde  (cytosol)
   Genes: FB03_RS06555

31. Lactaldehyde dehydrogenase, EC 1.2.1.22
   H2O + L-Lactaldehyde + NAD+ -> 2 H+ + L-Lactate + NADH  (cytosol)
   Genes: FB03_RS03875

32. Lacaldehyde reductase (S-propane-1,2-diol forming), EC 1.1.1.77
   H+ + L-Lactaldehyde + NADH <-> (S)-Propane-1,2-diol + NAD+  (cytosol)
   Genes: fucO

33. Phosphopentomutase 2 (deoxyribose), EC 5.4.2.7
   2-Deoxy-D-ribose 1-phosphate <-> 2-Deoxy-D-ribose 5-phosphate  (cytosol)

34. Beta-fructofuranosidase, EC 3.2.1.26
   H2O + Sucrose 6-phosphate -> D-Fructose + D-Glucose 6-phosphate  (cytosol)
   Genes: FB03_RS00225 or FB03_RS08595

35. Glycerol-3-phosphatase, EC 3.1.3.21
   Glycerol 3-phosphate + H2O -> Glycerol + Phosphate  (cytosol)
   Genes: WP_026428405.1

36. A-galactosidase (melibiose), EC 3.2.1.22
   H2O + Melibiose -> D-Galactose + D-Glucose  (cytosol)
   Genes: FB03_RS08680

37. Galactokinase, EC 2.7.1.6
   ATP + D-Galactose <-> ADP + Alpha-D-Galactose 1-phosphate + H+  (cytosol)
   Genes: galK

38. Glucarate dehydratase, EC 4.2.1.40
   D-Glucarate -> 5-Dehydro-4-deoxy-D-glucarate + H2O  (cytosol)
   Genes: FB03_RS06840

39. 5-dehydro-4-deoxyglucarate aldolase, EC 4.1.2.20
   5-Dehydro-4-deoxy-D-glucarate -> 2-Hydroxy-3-oxopropanoate + Pyruvate  (cytosol)

40. Tartronate semialdehyde reductase, EC 1.1.1.60
   2-Hydroxy-3-oxopropanoate + H+ + NADH <-> (R)-Glycerate + NAD+  (cytosol)
   Genes: garR

41. Galactitol-1-phosphate dehydrogenase, EC 1.1.1.251, 1.1.1.
   Galactitol 1-phosphate + NAD+ <-> H+ + NADH + D-Tagatose 6-phosphate  (cytosol)

42. Phosphofructokinase, EC 2.7.1.56
   ATP + D-Tagatose 6-phosphate -> ADP + H+ + D-Tagatose 1,6-biphosphate  (cytosol)
   Genes: FB03_RS06630 or FB03_RS03355

43. Glucuronate isomerase (D-glucuronate), EC 5.3.1.12
   D-Glucuronate <-> D-Fructuronate  (cytosol)
   Genes: uxaC

44. Mannonate oxidoreductase, EC 1.1.1.57
   D-Mannonate + NAD+ <-> D-Fructuronate + H+ + NADH  (cytosol)
   Genes: FB03_RS02090

45. Glucuronate isomerase (D-galacturonate), EC 5.3.1.12
   D-Galacturonate <-> D-Tagaturonate  (cytosol)
   Genes: uxaC

46. 3-hydroxyadipyl-CoA dehydrogenase (NAD+), EC 1.1.1.35
   (3S)-3-Hydroxyadipyl-CoA + NAD+ <-> H+ + NADH + 3-Oxoadipyl-CoA  (cytosol)

47. L-idonate 5-dehydrogenase, EC 1.1.1.366
   5-Dehydro-D-gluconate + H+ + NADH <-> L-Idonate + NAD+  (cytosol)
   Genes: FB03_RS05945

48. L-indonate 5-dehydrogenase (NADP), EC 1.1.1.264
   5-Dehydro-D-gluconate + H+ + NADPH -> L-Idonate + NADP+  (cytosol)
   Genes: FB03_RS05945

49. D-mannonate hydrolyase, EC 4.2.1.8
   D-Mannonate -> 2-Dehydro-3-deoxy-D-gluconate + H2O  (cytosol)
   Genes: uxuA

50. 2-dehydro-3-deoxygluconokinase, EC 2.7.1.45
   2-Dehydro-3-deoxy-D-gluconate + ATP -> 2-Dehydro-3-deoxy-D-gluconate 6-phosphate + ADP + H+  (cytosol)
   Genes: FB03_RS02105 or FB03_RS05695

51. 2-Oxobutanoate formate lyase, EC 2.3.1.54
   2-Oxobutanoate + CoA -> Formate + Propanoyl-CoA  (cytosol)
   Genes: WP_026428234.1 or (WP_026428234.1 and pflA)

52. Pyruvate synthase
   2-Oxobutanoate + CoA + Ferredoxin (oxidized form 4:2) <-> CO2 + H+ + Propanoyl-CoA + Ferredoxin (reduced form 4:2)  (cytosol)

53. Phosphate acetyltransferase, EC 2.3.1.8
   Phosphate + Propanoyl-CoA -> CoA + Propanoyl phosphate  (cytosol)
   Genes: WP_026428235.1

54. Propionate kinase, EC 2.7.2.15
   ADP + Propanoyl phosphate <-> ATP + Propionate (n-C3:0)  (cytosol)
   Genes: FB03_RS03495

55. Acetate-CoA ligase (ADP-forming), EC 6.2.1.13
   ATP + CoA + Propionate (n-C3:0) -> ADP + Phosphate + Propanoyl-CoA  (cytosol)

56. Phosphoglycolate phosphatase, EC 3.1.3.18
   2-Phosphoglycolate + H2O -> Glycolate + Phosphate  (cytosol)
   Genes: FB03_RS01185 or FB03_RS04350

57. Phosphomannomutase, EC 5.4.2.8
   D-Mannose 1-phosphate <-> D-Mannose 6-phosphate  (cytosol)
   Genes: glmM

58. Mannose 6-phosphate phosphatase
   H2O + D-Mannose 6-phosphate -> D-Mannose + Phosphate  (cytosol)
   Genes: WP_026428405.1 or FB03_RS01675

59. Hexokinase (D-mannose:ATP), EC 2.7.1.7
   ATP + D-Mannose -> ADP + H+ + D-Mannose 6-phosphate  (cytosol)

60. L-rhamnose isomerase, EC 5.3.1.14
   L-Rhamnose <-> L-Rhamnulose  (cytosol)
   Genes: rhaI

61. Rhamnulokinase, EC 2.7.1.5
   ATP + L-Rhamnulose -> ADP + H+ + L-Rhamnulose 1-phosphate  (cytosol)
   Genes: FB03_RS06560

62. Sucrose hydrolyzing enzyme, EC 3.2.1.48
   H2O + Sucrose -> D-Fructose + D-Glucose  (cytosol)
   Genes: FB03_RS00225 or FB03_RS08595

63. UDPglucose 4-epimerase, EC 5.1.3.2
   UDPglucose <-> UDPgalactose  (cytosol)
   Genes: FB03_RS04165 or galE

64. Uridine hydrolase, EC 3.2.2.3
   H2O + Uridine -> D-Ribose + Uracil  (cytosol)
   Genes: uriH

65. Xylose isomerase, EC 5.3.1.5
   D-Xylose <-> D-Xylulose  (cytosol)
   Genes: xylA

66. Xylulokinase, EC 2.7.1.17
   ATP + D-Xylulose -> ADP + H+ + D-Xylulose 5-phosphate  (cytosol)
   Genes: xylB

67. Amylomaltase (maltotriose), EC 2.4.1.25
   Maltose + Maltotriose -> D-Glucose + Maltotetraose  (cytosol)
   Genes: malQ

68. Amylomaltase (maltotetraose), EC 2.4.1.25
   Maltose + Maltotetraose -> D-Glucose + Maltopentaose  (cytosol)
   Genes: malQ

69. Amylomaltase (maltopentaose), EC 2.4.1.25
   Maltose + Maltopentaose -> D-Glucose + Maltohexaose  (cytosol)
   Genes: malQ

70. Amylomaltase (maltohexaose), EC 2.4.1.25
   Maltose + Maltohexaose -> D-Glucose + Maltoheptaose  (cytosol)
   Genes: malQ

71. Maltodextrin phosphorylase (maltoheptaose), EC 2.4.1.1
   Maltoheptaose + Phosphate <-> D-Glucose 1-phosphate + Maltohexaose  (cytosol)
   Genes: FB03_RS05740

72. Maltodextrin phosphorylase (maltopentaose), EC 2.4.1.1
   Maltopentaose + Phosphate <-> D-Glucose 1-phosphate + Maltotetraose  (cytosol)
   Genes: FB03_RS05740

73. Maltodextrin phosphorylase (maltohexaose), EC 2.4.1.1
   Maltohexaose + Phosphate <-> D-Glucose 1-phosphate + Maltopentaose  (cytosol)
   Genes: FB03_RS05740

74. Maltooligosyltrehalose synthase (maltopentaose)
   Maltopentaose -> Maltotriosyltrehalose  (cytosol)

75. Maltooligosyltrehalose trehalohydrolase (maltotriosyltrehalose)
   H2O + Maltotriosyltrehalose -> Maltotriose + Trehalose  (cytosol)
   Genes: treZ

76. Maltodextrin glucosidase (maltotriose), EC 3.2.1.20
   H2O + Maltotriose -> D-Glucose + Maltose  (cytosol)
   Genes: FB03_RS07630

77. Maltose trehalose isomerase, EC 5.4.99.16
   Trehalose <-> Maltose  (cytosol)
   Genes: treS or FB03_RS09415

78. Maltodextrin glucosidase (maltotetraose)
   H2O + Maltotetraose -> D-Glucose + Maltotriose  (cytosol)
   Genes: FB03_RS07630

79. Maltooligosyltrehalose synthase (maltotetraose)
   Maltotetraose -> Maltosyltrehalose  (cytosol)

80. Maltooligosyltrehalose trehalohydrolase (maltosyltrehalose)
   H2O + Maltosyltrehalose -> Maltose + Trehalose  (cytosol)
   Genes: treZ

81. Maltooligosyltrehalose synthase (maltohexaose)
   Maltohexaose -> Maltotetraosyltrehalose  (cytosol)

82. Maltooligosyltrehalose trehalohydrolase (maltotetraosyltrehalose)
   H2O + Maltotetraosyltrehalose -> Maltotetraose + Trehalose  (cytosol)
   Genes: treZ

83. Maltooligosyltrehalose synthase (maltoheptaose)
   Maltoheptaose -> Maltopentaosyltrehalose  (cytosol)

84. Maltooligosyltrehalose trehalohydrolase (maltopentaosyltrehalose)
   H2O + Maltopentaosyltrehalose -> Maltopentaose + Trehalose  (cytosol)
   Genes: treZ

Subsystem: Alternate Carbon Metabolism